FMN biosynthesis in Celeribacter indicus

Class: Cofactor biosynthesis. Proteins placed by automatic annotation (unreviewed entries).

Sub-pathway: FMN from riboflavin (ATP route)
Step 1 of 1: riboflavin kinase (EC 2.7.1.26); FAD synthase (EC 2.7.7.2). Genes: P73_3640 (A0A0B5E4S5)
  riboflavin + ATP = FMN + ADP + H(+) [RHEA:14357]
  FMN + ATP + H(+) = FAD + diphosphate [RHEA:17237]
